Pyruvate metabolism in Barnesiella intestinihominis ERR2230085
Subsystem of AGORA2 Barnesiella intestinihominis ERR2230085, a genome-scale metabolic model of Barnesiella intestinihominis ERR2230085, version 2.01. It holds 8 reactions and 8 genes.

1. aldehyde dehydrogenase (aminoacetaldehyde, nad[c]) (AACGLYDH), EC 1.2.1.3
   Aminoacetaldehyde + Water + Nicotinamide adenine dinucleotide <=> Glycine + 2 proton + Nicotinamide adenine dinucleotide - reduced  (cytosol)
   Genes: ERR2230085.contigs.RAST.CDS.63
   MetaNetX MNXR27865

2. acetate kinase (ACKr), EC 2.7.2.1
   Acetate + ATP <=> Acetyl phosphate + ADP  (cytosol)
   Genes: ERR2230085.contigs.RAST.CDS.941
   MetaNetX MNXR390

3. phosphotransacetylase (PTAr), EC 2.3.1.8
   Acetyl-CoA + hydrogenphosphate <=> Acetyl phosphate + Coenzyme A  (cytosol)
   Genes: ERR2230085.contigs.RAST.CDS.940
   MetaNetX MNXR4502

4. alcohol dehydrogenase (glycerol) (ALCD19), EC 1.1.1.1
   D-Glyceraldehyde + proton + Nicotinamide adenine dinucleotide - reduced <=> Glycerol + Nicotinamide adenine dinucleotide  (cytosol)
   Genes: ERR2230085.contigs.RAST.CDS.2779
   MetaNetX MNXR68334

5. Malic Enzyme (NADP) (ME2), EC 1.1.1.40
   L-malate + Nicotinamide adenine dinucleotide phosphate => Carbon dioxide + Nicotinamide adenine dinucleotide phosphate - reduced + Pyruvate  (cytosol)
   Genes: ERR2230085.contigs.RAST.CDS.2488
   Rhea 18256; KEGG R00216; MetaNetX MNXR101443

6. Pyruvate-flavodoxin oxidoreductase (EC 1.2.7.-) (POR4), EC 1.2.7.1
   Acetyl-CoA + Carbon dioxide + Reduced ferredoxin <=> Coenzyme A + Oxidized ferredoxin + proton + Pyruvate  (cytosol)
   Genes: ERR2230085.contigs.RAST.CDS.344
   MetaNetX MNXR84837

7. Methylglyoxal Synthase (MGSA), EC 4.2.3.3
   Dihydroxyacetone phosphate => methylglyoxal + hydrogenphosphate  (cytosol)
   Genes: ERR2230085.contigs.RAST.CDS.2623
   Rhea 17940; KEGG R01016; MetaNetX MNXR101551

8. Lactoylglutathione Lyase (LGTHL), EC 4.4.1.5
   Reduced glutathione + methylglyoxal => (R)-S-lactoylglutathionate(1-)  (cytosol)
   Genes: ERR2230085.contigs.RAST.CDS.2233
   Rhea 19072; KEGG R02530; MetaNetX MNXR100355

Genes: ERR2230085.contigs.RAST.CDS.63, ERR2230085.contigs.RAST.CDS.941, ERR2230085.contigs.RAST.CDS.2779, ERR2230085.contigs.RAST.CDS.2233, ERR2230085.contigs.RAST.CDS.2488, ERR2230085.contigs.RAST.CDS.2623, ERR2230085.contigs.RAST.CDS.344, ERR2230085.contigs.RAST.CDS.940